Organism: Rattus norvegicus (translated from human by orthology)
Evidence: text mining, prediction, high-throughput screens or automatic expansion of pathway diagrams; not curated as such by hand

Text-mined or predicted regulation:
1. Hck (Tyrosine-protein kinase HCK) acts on [this gene product] [NetworKIN; PMID 17570479]
2. Rps6ka3 acts on [this gene product] [NetworKIN; PMID 17570479]
3. Transcription factors without a cited paper, each regulates transcription of [this gene product]: A0A8I5ZMQ8, Egr1, Esr1, Hnf4a, Tal1, Zfp263 [PAZAR, DoRothEA confidence D]; A6KIC0, Rara, Srebf2, Tgif2 [ReMap, DoRothEA confidence D]; Rad21, Smc3 [ENCODE-proximal]

Target: Rin1
Identifier: M0R999